Coenzyme A biosynthesis in Acetobacter vaccinii

Class: Cofactor biosynthesis. Proteins placed by automatic annotation (unreviewed entries).

Sub-pathway: CoA from (R)-pantothenate
Step 1 of 5: pantothenate kinase (EC 2.7.1.33). Genes: coaX (FLP30_10445, A0A5C1YSE6)
  (R)-pantothenate + ATP = (R)-4'-phosphopantothenate + ADP + H(+) [RHEA:16373]
Step 3 of 5: phosphopantothenoylcysteine decarboxylase (EC 4.1.1.36); phosphopantothenate--cysteine ligase (CTP) (EC 6.3.2.5). Genes: coaBC (FLP30_11690, A0A5C1YSW5)
  N-[(R)-4-phosphopantothenoyl]-L-cysteine + H(+) = (R)-4'-phosphopantetheine + CO2 [RHEA:16793]
  (R)-4'-phosphopantothenate + L-cysteine + CTP = N-[(R)-4-phosphopantothenoyl]-L-cysteine + CMP + diphosphate + H(+) [RHEA:19397]
Step 4 of 5: pantetheine-phosphate adenylyltransferase (EC 2.7.7.3). Genes: coaD (FLP30_04360, A0A5C1YNH9)
  (R)-4'-phosphopantetheine + ATP + H(+) = 3'-dephospho-CoA + diphosphate [RHEA:19801]
Step 5 of 5: dephospho-CoA kinase (EC 2.7.1.24). Genes: coaE (FLP30_01025, A0A5C1YM75)
  3'-dephospho-CoA + ATP = ADP + CoA + H(+) [RHEA:18245]
